Fatty acid and lipid metabolism

Organism: Oryza minuta
Source: Plant Reactome R-OMI-3906998; GO: lipid metabolic process (GO:0006629)

Inferred computationally, by protein orthology, from the curated rice pathway; names of forms and residue numbers follow that pathway's proteins.

Parent pathway: Metabolism and regulation
Sub-pathways:
- Choline biosynthesis I (followed by: Choline biosynthesis III)
- Choline biosynthesis III
- Acyl-CoA synthetase pathway
- Cholesterol biosynthesis I
- Cholesterol biosynthesis II (via 24,25-dihydrolanosterol)
- Cholesterol biosynthesis III (via desmosterol)
- Glycolipid desaturation
- Lipid-A-precursor biosynthesis
- Cardiolipin biosynthesis
- Phospholipid biosynthesis I
- Sphingolipid metabolism

Members (sub-pathways included) (108): MiLcomp108333_c0_seq1, MiLcomp112467_c0_seq1, MiLcomp114691_c0_seq1, MiLcomp114831_c0_seq1, MiLcomp119285_c0_seq1, MiLcomp119285_c0_seq2, MiLcomp123378_c0_seq1, MiLcomp123378_c0_seq2, MiLcomp125264_c0_seq1, MiLcomp125264_c0_seq2, MiLcomp125264_c0_seq3, MiLcomp125264_c0_seq4, MiLcomp125532_c1_seq1, MiLcomp126199_c0_seq1, MiLcomp127115_c1_seq1, MiLcomp127849_c0_seq1, MiLcomp128756_c0_seq1, MiLcomp129802_c0_seq1, MiLcomp129802_c0_seq2, MiLcomp129884_c0_seq1, MiLcomp130188_c0_seq1, MiLcomp131037_c0_seq1, MiLcomp131402_c0_seq1, MiLcomp131582_c0_seq1, MiLcomp132928_c0_seq1, MiLcomp133209_c0_seq1, MiLcomp133209_c0_seq2, MiLcomp133209_c0_seq3, MiLcomp133209_c0_seq4, MiLcomp133209_c0_seq5, MiLcomp133209_c0_seq7, MiLcomp133528_c0_seq1, MiLcomp133570_c0_seq1, MiLcomp134025_c0_seq1, MiLcomp134094_c0_seq1, MiLcomp134094_c0_seq2, MiLcomp135627_c0_seq1, MiLcomp135829_c0_seq1, MiLcomp136388_c1_seq1, MiLcomp136489_c0_seq1, MiLcomp136840_c0_seq1, MiLcomp136943_c0_seq1, MiLcomp136952_c0_seq7, MiLcomp136952_c0_seq8, MiLcomp137046_c0_seq1, MiLcomp137238_c1_seq1, MiLcomp137238_c1_seq2, MiLcomp137238_c1_seq3, MiLcomp137486_c1_seq1, MiLcomp137486_c1_seq2, MiLcomp137494_c1_seq3, MiLcomp137510_c0_seq1, MiLcomp137510_c0_seq2, MiLcomp137723_c0_seq1, MiLcomp137723_c0_seq2, MiLcomp137723_c0_seq3, MiLcomp137723_c0_seq4, MiLcomp137723_c0_seq5, MiLcomp137723_c0_seq6, MiLcomp138087_c0_seq1, MiLcomp138087_c0_seq2, MiLcomp138924_c0_seq1, MiLcomp138958_c0_seq1, MiLcomp138958_c0_seq10, MiLcomp138958_c0_seq11, MiLcomp138958_c0_seq2, MiLcomp138958_c0_seq3, MiLcomp138958_c0_seq4, MiLcomp138958_c0_seq5, MiLcomp138958_c0_seq6, MiLcomp138958_c0_seq7, MiLcomp138958_c0_seq8, MiLcomp138985_c0_seq1, MiLcomp138985_c0_seq2, MiLcomp138985_c0_seq3, MiLcomp138985_c0_seq4, MiLcomp139452_c0_seq1, MiLcomp139932_c1_seq1, MiLcomp139932_c1_seq2, MiLcomp139932_c1_seq3, MiLcomp139932_c1_seq4, MiLcomp139932_c1_seq5, MiLcomp140122_c0_seq1, MiLcomp140122_c0_seq2, MiLcomp140260_c0_seq1, MiLcomp140452_c1_seq1, MiLcomp140626_c0_seq1, MiLcomp140751_c0_seq1, MiLcomp140976_c0_seq1, MiLcomp140976_c0_seq2, MiLcomp141104_c0_seq1, MiLcomp141327_c0_seq1, MiLcomp141327_c0_seq2, MiLcomp142010_c0_seq2, MiLcomp142010_c0_seq4, MiLcomp1426580_c0_seq1, MiLcomp142882_c0_seq1, MiLcomp142963_c0_seq1, MiLcomp142963_c0_seq2, MiLcomp142963_c0_seq3, MiLcomp142963_c0_seq4, MiLcomp143133_c0_seq3, MiLcomp2796169_c0_seq1, MiLcomp45979_c0_seq1, MiLcomp57258_c0_seq1, MiLcomp5943967_c0_seq1, MiLcomp74731_c0_seq1, MiLcomp92923_c0_seq1